Regulon: Glyma.20G224000 targets
Species: Glycine max
Database: PlantRegMap
Method: promoter motif matches that lie in conserved elements or pass the FunTFBS conservation filter

Targets with a functional binding site (FunTFBS) (6):
Glyma.12G143900, Glyma.04G200600, Glyma.13G323700, Glyma.08G227300, Glyma.18G110400, Glyma.04G181200

Targets with a motif in a conserved element (48):
Glyma.01G149500, Glyma.01G188400, Glyma.01G243600, Glyma.02G048500, Glyma.02G061600, Glyma.02G121400, Glyma.03G008800, Glyma.04G076700, Glyma.04G168700, Glyma.04G202000, Glyma.04G217500, Glyma.04G219400, Glyma.05G032500, Glyma.05G032700, Glyma.06G118100, Glyma.06G163600, Glyma.08G347600, Glyma.09G062300, Glyma.09G164400, Glyma.10G250700, Glyma.11G162400, Glyma.11G165000, Glyma.11G248000, Glyma.12G081000, Glyma.13G011400,
Glyma.13G258700, Glyma.13G322500, Glyma.14G016400, Glyma.14G040900, Glyma.14G092000, Glyma.15G056500, Glyma.16G020200, Glyma.16G216400, Glyma.17G025700, Glyma.17G094000, Glyma.17G171400, Glyma.17G231500, Glyma.18G005700, Glyma.18G009200, Glyma.18G019100, Glyma.18G031600, Glyma.18G159000, Glyma.18G210500, Glyma.19G001800, Glyma.19G187300, Glyma.19G187400, Glyma.20G177600, Glyma.20G203700
